Complex: Predicted complex ADH4-ADH5
Organism: Homo sapiens
Complex Portal accession: CPX-17499

Components:
ADH4 (All-trans-retinol dehydrogenase [NAD(+)] ADH4, UniProt P08319)
ADH5 (Alcohol dehydrogenase class-3, UniProt P11766)

hu.MAP: huMAP3_13972.1
Evidence: machine learning method evidence used in automatic assertion (ECO:0008004)